# Lipopolysaccharide biosynthesis - Oecophyllibacter saccharovorans
KEGG pathway neh00540
Organism: Oecophyllibacter saccharovorans (Prokaryotes > Bacteria > Alphaproteobacteria > Oecophyllibacter)
Genes are placed on KEGG's reference pathway by orthology. The organism may not use every step.
Only part of this genome's gene assignments is listed here.
Class: Metabolism > Glycan biosynthesis and metabolism

KDO2-lipid A biosynthesis, Raetz pathway, LpxL-LpxM type (module M00060, partly present)
Step 1: UDP-N-acetyl-alpha-D-glucosamine => UDP-3-O-(3-hydroxytetradecanoyl)-N-acetylglucosamine. (3R)-3-Hydroxytetradecanoyl-[acyl-carrier protein] + UDP-N-acetyl-alpha-D-glucosamine <=> Acyl-carrier protein + UDP-3-O-(3-hydroxytetradecanoyl)-N-acetylglucosamine (R04567, EC 2.3.1.129). Catalysed by UDP-N-acetylglucosamine acyltransferase: lpxA (E3E11_07170).
Step 2: UDP-3-O-(3-hydroxytetradecanoyl)-N-acetylglucosamine => UDP-3-O-(3-hydroxytetradecanoyl)-D-glucosamine. UDP-3-O-(3-hydroxytetradecanoyl)-N-acetylglucosamine + H2O <=> UDP-3-O-(3-hydroxytetradecanoyl)-D-glucosamine + Acetate (R04587, EC 3.5.1.108). Catalysed by UDP-3-O-[3-hydroxymyristoyl] N-acetylglucosamine deacetylase: lpxC (E3E11_01020).
Step 3: UDP-3-O-(3-hydroxytetradecanoyl)-D-glucosamine => UDP-2,3-bis(3-hydroxytetradecanoyl)glucosamine. UDP-3-O-(3-hydroxytetradecanoyl)-D-glucosamine + (3R)-3-Hydroxytetradecanoyl-[acyl-carrier protein] <=> UDP-2,3-bis(3-hydroxytetradecanoyl)glucosamine + Acyl-carrier protein (R04550, EC 2.3.1.191). Catalysed by UDP-3-O-[3-hydroxymyristoyl] glucosamine N-acyltransferase: lpxD (E3E11_07160).
Step 4: UDP-2,3-bis(3-hydroxytetradecanoyl)glucosamine => Lipid X. UDP-2,3-bis(3-hydroxytetradecanoyl)glucosamine + H2O <=> UMP + Lipid X (R04549, EC 3.6.1.54). Catalysed by UDP-2,3-diacylglucosamine hydrolase: E3E11_07175.
Step 5: UDP-2,3-bis(3-hydroxytetradecanoyl)glucosamine + Lipid X => Lipid A disaccharide. UDP-2,3-bis(3-hydroxytetradecanoyl)glucosamine + Lipid X <=> UDP + Lipid A disaccharide (R04606, EC 2.4.1.182). Catalysed by lipid-A-disaccharide synthase: lpxB (E3E11_01365).
Step 6: Lipid A disaccharide => 2,3,2'3'-Tetrakis(3-hydroxytetradecanoyl)-D-glucosaminyl-1,6-beta-D-glucosamine 1,4'-bisphosphate. ATP + Lipid A disaccharide <=> ADP + 2,3,2'3'-Tetrakis(3-hydroxytetradecanoyl)-D-glucosaminyl-1,6-beta-D-glucosamine 1,4'-bisphosphate (R04657, EC 2.7.1.130). Catalysed by tetraacyldisaccharide 4'-kinase: lpxK (E3E11_00335).
Step 7: 2,3,2'3'-Tetrakis(3-hydroxytetradecanoyl)-D-glucosaminyl-1,6-beta-D-glucosamine 1,4'-bisphosphate => 3-Deoxy-D-manno-octulosonyl-lipid IV(A). 2,3,2'3'-Tetrakis(3-hydroxytetradecanoyl)-D-glucosaminyl-1,6-beta-D-glucosamine 1,4'-bisphosphate + CMP-3-deoxy-D-manno-octulosonate <=> 3-Deoxy-D-manno-octulosonyl-lipid IV(A) + CMP (R04658, EC 2.4.99.12). Catalysed by 3-deoxy-D-manno-octulosonic-acid transferase: E3E11_00330.
Step 8: 3-Deoxy-D-manno-octulosonyl-lipid IV(A) => KDO2-lipid IVA. 3-Deoxy-D-manno-octulosonyl-lipid IV(A) + CMP-3-deoxy-D-manno-octulosonate <=> KDO2-lipid IVA + CMP (R05074, EC 2.4.99.13). Catalysed by 3-deoxy-D-manno-octulosonic-acid transferase: E3E11_00330.
Step 9: KDO2-lipid IVA => Lauroyl-KDO2-lipid IV(A). Dodecanoyl-[acyl-carrier protein] + KDO2-lipid IVA <=> Lauroyl-KDO2-lipid IV(A) + Acyl-carrier protein (R05146, EC 2.3.1.241). Catalysed by Kdo2-lipid IVA lauroyltransferase/acyltransferase: E3E11_00340.
Step 10: Lauroyl-KDO2-lipid IV(A) => KDO2-lipid A. Reaction R05075.

Further reactions
* Octadecanoyl-[acyl-carrier protein] + H. pylori KDO2-lipid IVA <=> Stearoyl-KDO2-lipid IVA + Acyl-carrier protein (R12193, EC 2.3.1.-). Catalysed by Kdo2-lipid IVA lauroyltransferase/acyltransferase: E3E11_00340.
* 3-Deoxy-D-manno-octulosonyl-lipid IV(A) + CMP-3-deoxy-D-manno-octulosonate <=> Di[3-deoxy-D-manno-octulosonyl]-lipid IV(A) + CMP (R06285, EC 2.4.99.13). Catalysed by 3-deoxy-D-manno-octulosonic-acid transferase: E3E11_00330.
